L-lysine degradation via saccharopine pathway in Flavobacterium johnsoniae UW101

Class: Amino-acid degradation. Proteins placed by automatic annotation (unreviewed entries).

Sub-pathway: glutaryl-CoA from L-lysine
Step 6 of 6: dihydrolipoyllysine-residue succinyltransferase (EC 2.3.1.61). Genes: Fjoh_1255 (A5FKI1)
  N(6)-[(R)-dihydrolipoyl]-L-lysyl-[protein] + succinyl-CoA = N(6)-[(R)-S(8)-succinyldihydrolipoyl]-L-lysyl-[protein] + CoA [RHEA:15213]
